Organism: Brevibacillus gelatini. Proteins placed by automatic annotation (unreviewed entries).

Member: glucosamine-1-phosphate N-acetyltransferase (EC 2.3.1.157); UDP-N-acetylglucosamine diphosphorylase (EC 2.7.7.23). Genes: glmU (EDM57_13305, A0A3M8AYG2)
  alpha-D-glucosamine 1-phosphate + acetyl-CoA = N-acetyl-alpha-D-glucosamine 1-phosphate + CoA + H(+) [RHEA:13725]
  N-acetyl-alpha-D-glucosamine 1-phosphate + UTP + H(+) = UDP-N-acetyl-alpha-D-glucosamine + diphosphate [RHEA:13509]

Pathway: LPS lipid A biosynthesis (bacterial outer membrane biogenesis) in Brevibacillus gelatini.
